EMBL GEMs Calderihabitans maritimus KKC1: Threonine and Lysine Metabolism
Organism: Calderihabitans maritimus KKC1
10 reactions and 11 genes.
The model file names no subsystems; reactions are grouped by the subsystem or pathway that their identifiers have in BiGG, VMH, KEGG or MetaCyc, so a group may be only a fragment of its pathway.

1. Aspartate kinase, EC 2.7.2.4
   L-Aspartate + ATP <=> 4-Phospho-L-aspartate + ADP  (cytosol)
   Genes: WP_088553255.1 or WP_088554431.1

2. Aspartate-semialdehyde dehydrogenase, EC 1.2.1.11
   L-Aspartate 4-semialdehyde + NADP+ + Phosphate <=> 4-Phospho-L-aspartate + H+ + NADPH  (cytosol)
   Genes: WP_088553254.1

3. Diaminopimelate epimerase, EC 5.1.1.7
   LL-2,6-Diaminoheptanedioate <=> Meso-2,6-Diaminoheptanedioate  (cytosol)
   Genes: WP_088554985.1

4. Diaminopimelate decarboxylase, EC 4.1.1.20
   Meso-2,6-Diaminoheptanedioate + H+ => CO2 + L-Lysine  (cytosol)
   Genes: WP_088552936.1

5. Lysine decarboxylase, EC 4.1.1.18
   H+ + L-Lysine => 1,5-Diaminopentane + CO2  (cytosol)
   Genes: WP_088553483.1

6. Homoserine dehydrogenase (NADPH), EC 1.1.1.3
   L-Homoserine + NADP+ <=> L-Aspartate 4-semialdehyde + H+ + NADPH  (cytosol)
   Genes: WP_088554429.1

7. Dihydrodipicolinate synthase
   L-Aspartate 4-semialdehyde + Pyruvate => 2,3-Dihydrodipicolinate + H+ + 2 H2O  (cytosol)
   Genes: WP_088553256.1

8. Dihydrodipicolinate reductase (NADPH), EC 1.3.1.26
   2,3-Dihydrodipicolinate + H+ + NADPH => NADP+ + 2,3,4,5-Tetrahydrodipicolinate  (cytosol)
   Genes: WP_088553252.1

9. Succinyldiaminopimelate transaminase, EC 2.6.1.17
   2-Oxoglutarate + N-Succinyl-LL-2,6-diaminoheptanedioate <=> L-Glutamate + N-Succinyl-2-L-amino-6-oxoheptanedioate  (cytosol)
   Genes: WP_088554986.1

10. Threonine synthase, EC 4.2.3.1
   H2O + O-Phospho-L-homoserine => Phosphate + L-Threonine  (cytosol)
   Genes: WP_088554430.1